Pathway: Aminoacyl-tRNA biosynthesis - Auritidibacter ignavus
KEGG pathway aig00970
Organism: Auritidibacter ignavus (Prokaryotes > Bacteria > Actinomycetota > Auritidibacter)
The steps and any description are KEGG's general ones. This genome's genes are matched to them by orthology.
Only part of this genome's gene assignments is listed here.
Class: Genetic Information Processing > Translation

[Reactions]
* L-Tyrosine => L-Tyrosyl-tRNA(Tyr). ATP + L-Tyrosine + tRNA(Tyr) <=> AMP + Diphosphate + L-Tyrosyl-tRNA(Tyr) (R02918, EC 6.1.1.1). Catalysed by tyrosyl-tRNA synthetase: tyrS (QDX25_04375).
* L-Alanine => L-Alanyl-tRNA. ATP + L-Alanine + tRNA(Ala) <=> AMP + Diphosphate + L-Alanyl-tRNA (R03038, EC 6.1.1.7). Catalysed by alanyl-tRNA synthetase: alaS (QDX25_03660).
* L-Arginine => L-Arginyl-tRNA(Arg). ATP + L-Arginine + tRNA(Arg) <=> AMP + Diphosphate + L-Arginyl-tRNA(Arg) (R03646, EC 6.1.1.19). Catalysed by arginyl-tRNA synthetase: argS (QDX25_00930).
* L-Asparaginyl-tRNA(Asn) => L-Aspartyl-tRNA(Asn). L-Asparaginyl-tRNA(Asn) + L-Glutamate + Orthophosphate + ADP <=> L-Aspartyl-tRNA(Asn) + L-Glutamine + ATP + H2O (R04212, EC 6.3.5.6). Catalysed by aspartyl-tRNA(Asn)/glutamyl-tRNA(Gln) amidotransferase subunit A: gatA (QDX25_05495), QDX25_08735, QDX25_10075; aspartyl-tRNA(Asn)/glutamyl-tRNA(Gln) amidotransferase subunit B: gatB (QDX25_05490); aspartyl-tRNA(Asn)/glutamyl-tRNA(Gln) amidotransferase subunit C: gatC (QDX25_05500).
* L-Cysteine => L-Cysteinyl-tRNA(Cys). ATP + L-Cysteine + tRNA(Cys) <=> AMP + Diphosphate + L-Cysteinyl-tRNA(Cys) (R03650, EC 6.1.1.16). Catalysed by cysteinyl-tRNA synthetase: cysS (QDX25_06995).
* Glutaminyl-tRNA => L-Glutamyl-tRNA(Gln). Glutaminyl-tRNA + L-Glutamate + Orthophosphate + ADP <=> L-Glutamyl-tRNA(Gln) + L-Glutamine + ATP + H2O (R03905, EC 6.3.5.7). Catalysed by aspartyl-tRNA(Asn)/glutamyl-tRNA(Gln) amidotransferase subunit A: gatA, QDX25_08735, QDX25_10075; aspartyl-tRNA(Asn)/glutamyl-tRNA(Gln) amidotransferase subunit B: gatB; aspartyl-tRNA(Asn)/glutamyl-tRNA(Gln) amidotransferase subunit C: gatC.
* Glycine => Glycyl-tRNA(Gly). ATP + Glycine + tRNA(Gly) <=> AMP + Diphosphate + Glycyl-tRNA(Gly) (R03654, EC 6.1.1.14). Catalysed by glycyl-tRNA synthetase: QDX25_05430.
* L-Histidine => L-Histidyl-tRNA(His). ATP + L-Histidine + tRNA(His) <=> AMP + Diphosphate + L-Histidyl-tRNA(His) (R03655, EC 6.1.1.21). Catalysed by histidyl-tRNA synthetase: hisS (QDX25_03775).
* L-Isoleucine => L-Isoleucyl-tRNA(Ile). ATP + L-Isoleucine + tRNA(Ile) <=> AMP + Diphosphate + L-Isoleucyl-tRNA(Ile) (R03656, EC 6.1.1.5). Catalysed by isoleucyl-tRNA synthetase: ileS (QDX25_01835).
* L-Leucine => L-Leucyl-tRNA. ATP + L-Leucine + tRNA(Leu) <=> AMP + Diphosphate + L-Leucyl-tRNA (R03657, EC 6.1.1.4). Catalysed by leucyl-tRNA synthetase: leuS (QDX25_03340).
* L-Lysine => L-Lysyl-tRNA. ATP + L-Lysine + tRNA(Lys) <=> AMP + Diphosphate + L-Lysyl-tRNA (R03658, EC 6.1.1.6). Catalysed by lysyl-tRNA synthetase, class II: lysS (QDX25_08545).
* L-Methionine => L-Methionyl-tRNA. ATP + L-Methionine + tRNA(Met) <=> AMP + Diphosphate + L-Methionyl-tRNA (R03659, EC 6.1.1.10). Catalysed by methionyl-tRNA synthetase: metG (QDX25_01260).
* L-Methionyl-tRNA + 10-Formyltetrahydrofolate <=> Tetrahydrofolate + N-Formylmethionyl-tRNA (R03940, EC 2.1.2.9). Catalysed by methionyl-tRNA formyltransferase: fmt (QDX25_02375).
* L-Phenylalanine => L-Phenylalanyl-tRNA(Phe). ATP + L-Phenylalanine + tRNA(Phe) <=> AMP + Diphosphate + L-Phenylalanyl-tRNA(Phe) (R03660, EC 6.1.1.20). Catalysed by phenylalanyl-tRNA synthetase alpha chain: pheS (QDX25_04440); phenylalanyl-tRNA synthetase beta chain: pheT (QDX25_04435).
* L-Proline => L-Prolyl-tRNA(Pro). ATP + L-Proline + tRNA(Pro) <=> AMP + Diphosphate + L-Prolyl-tRNA(Pro) (R03661, EC 6.1.1.15). Catalysed by prolyl-tRNA synthetase: QDX25_04830.
* L-Serine => L-Seryl-tRNA(Ser). ATP + L-Serine + tRNA(Ser) <=> AMP + Diphosphate + L-Seryl-tRNA(Ser) (R03662, EC 6.1.1.11). Catalysed by seryl-tRNA synthetase: serS (QDX25_08715).
* L-Threonine => L-Threonyl-tRNA(Thr). ATP + L-Threonine + tRNA(Thr) <=> AMP + Diphosphate + L-Threonyl-tRNA(Thr) (R03663, EC 6.1.1.3). Catalysed by threonyl-tRNA synthetase: thrS (QDX25_02315).
* L-Tryptophan => L-Tryptophanyl-tRNA(Trp). ATP + L-Tryptophan + tRNA(Trp) <=> AMP + Diphosphate + L-Tryptophanyl-tRNA(Trp) (R03664, EC 6.1.1.2). Catalysed by tryptophanyl-tRNA synthetase: trpS (QDX25_06560).
* L-Valine => L-Valyl-tRNA(Val). ATP + L-Valine + tRNA(Val) <=> AMP + Diphosphate + L-Valyl-tRNA(Val) (R03665, EC 6.1.1.9). Catalysed by valyl-tRNA synthetase: valS (QDX25_01820).
* L-Aspartate => L-Aspartyl-tRNA(Asp). tRNA(Asp) + L-Aspartate + ATP <=> L-Aspartyl-tRNA(Asp) + Diphosphate + AMP (R05577, EC 6.1.1.12). Catalysed by aspartyl-tRNA synthetase: aspS (QDX25_03770).
* L-Glutamate => L-Glutamyl-tRNA(Glu). tRNA(Glu) + L-Glutamate + ATP <=> L-Glutamyl-tRNA(Glu) + Diphosphate + AMP (R05578, EC 6.1.1.17). Catalysed by glutamyl-tRNA synthetase: gltX (QDX25_01280).
* L-Serine => L-Seryl-tRNA(Sec). ATP + L-Serine + tRNA(Sec) <=> AMP + Diphosphate + L-Seryl-tRNA(Sec) (R08218, EC 6.1.1.11). Catalysed by seryl-tRNA synthetase: serS.

[Other genes on the map]
* QDX25_05225: tRNA-Asn [K14220]
